Organism: Bergeyella cardium. Proteins placed by automatic annotation (unreviewed entries).

Sub-pathway: L-homocysteine from S-adenosyl-L-homocysteine
Step 1 of 1: adenosylhomocysteinase (EC 3.13.2.1). Genes: ahcY (DBX24_01440, A0A6P1QTX7)
  S-adenosyl-L-homocysteine + H2O = L-homocysteine + adenosine [RHEA:21708]

Pathway: L-homocysteine biosynthesis (amino-acid biosynthesis) in Bergeyella cardium.
